A KEGG organism pathway
Organism: Flavobacterium commune (Prokaryotes > Bacteria > Bacteroidota > Flavobacterium)
Projected from a reference pathway through KEGG orthologs, so not all of it need apply to this organism.

[Reaction sequence 1]
1. Acetyl-CoA + Oxaloacetate <=> Citrate. Citrate + CoA <=> Acetyl-CoA + H2O + Oxaloacetate (R00351, EC 2.3.3.1). Catalysed by citrate synthase: BIW12_03440.
2. Citrate <=> Isocitrate. Citrate <=> cis-Aconitate + H2O (R01325, EC 4.2.1.3). Catalysed by aconitate hydratase 2 / 2-methylisocitrate dehydratase: BIW12_11035; aconitate hydratase A / 2-methylisocitrate dehydratase: BIW12_11040. Then: Isocitrate <=> cis-Aconitate + H2O (R01900, EC 4.2.1.3). Catalysed by aconitate hydratase 2 / 2-methylisocitrate dehydratase: BIW12_11035; aconitate hydratase A / 2-methylisocitrate dehydratase: BIW12_11040. Alternatively: Citrate <=> Isocitrate (R01324, EC 4.2.1.3). Catalysed by aconitate hydratase 2 / 2-methylisocitrate dehydratase: BIW12_11035; aconitate hydratase A / 2-methylisocitrate dehydratase: BIW12_11040.
3. Isocitrate => 2-Oxoglutarate. Isocitrate + NADP+ <=> Oxalosuccinate + NADPH + H+ (R01899, EC 1.1.1.42). Catalysed by isocitrate dehydrogenase: BIW12_02010. Then: Oxalosuccinate <=> 2-Oxoglutarate + CO2 (R00268, EC 1.1.1.42). Catalysed by isocitrate dehydrogenase: BIW12_02010. Alternatively: Isocitrate + NADP+ <=> 2-Oxoglutarate + CO2 + NADPH + H+ (R00267, EC 1.1.1.42). Catalysed by isocitrate dehydrogenase: BIW12_02010.
4. 2-Oxoglutarate + Enzyme N6-(lipoyl)lysine => [Dihydrolipoyllysine-residue succinyltransferase] S-succinyldihydrolipoyllysine. 2-Oxoglutarate + Thiamin diphosphate <=> 3-Carboxy-1-hydroxypropyl-ThPP + CO2 (R00621, EC 1.2.4.2). Catalysed by 2-oxoglutarate dehydrogenase E1 component: BIW12_05085. Then: 3-Carboxy-1-hydroxypropyl-ThPP + Enzyme N6-(lipoyl)lysine <=> [Dihydrolipoyllysine-residue succinyltransferase] S-succinyldihydrolipoyllysine + Thiamin diphosphate (R03316, EC 1.2.4.2). Catalysed by 2-oxoglutarate dehydrogenase E1 component: BIW12_05085. Alternatively: 2-Oxoglutarate + Enzyme N6-(lipoyl)lysine <=> [Dihydrolipoyllysine-residue succinyltransferase] S-succinyldihydrolipoyllysine + CO2 (R01700, EC 1.2.4.2). Catalysed by 2-oxoglutarate dehydrogenase E1 component: BIW12_05085.
5. [Dihydrolipoyllysine-residue succinyltransferase] S-succinyldihydrolipoyllysine <=> Succinyl-CoA + Enzyme N6-(dihydrolipoyl)lysine. Succinyl-CoA + Enzyme N6-(dihydrolipoyl)lysine <=> CoA + [Dihydrolipoyllysine-residue succinyltransferase] S-succinyldihydrolipoyllysine (R02570, EC 2.3.1.61). Catalysed by 2-oxoglutarate dehydrogenase E2 component (dihydrolipoamide succinyltransferase): BIW12_01305, BIW12_05080.
6. Enzyme N6-(dihydrolipoyl)lysine <=> Enzyme N6-(lipoyl)lysine. Enzyme N6-(dihydrolipoyl)lysine + NAD+ <=> Enzyme N6-(lipoyl)lysine + NADH + H+ (R07618, EC 1.8.1.4). Catalysed by dihydrolipoyl dehydrogenase: BIW12_12285, BIW12_13185.
7. Succinyl-CoA <=> Succinate. ATP + Succinate + CoA <=> ADP + Orthophosphate + Succinyl-CoA (R00405, EC 6.2.1.5). Catalysed by succinyl-CoA synthetase alpha subunit: BIW12_14475; succinyl-CoA synthetase beta subunit: BIW12_02100.
8. Succinate <=> Fumarate. Quinone + Succinate <=> Hydroquinone + Fumarate (R02164, EC 1.3.5.1). Catalysed by succinate dehydrogenase flavoprotein subunit: sdhA (BIW12_07570); succinate dehydrogenase iron-sulfur subunit: BIW12_07575; succinate dehydrogenase cytochrome b subunit: BIW12_07565.
9. Fumarate <=> (S)-Malate. (S)-Malate <=> Fumarate + H2O (R01082, EC 4.2.1.2). Catalysed by fumarate hydratase, class I: BIW12_06700; fumarate hydratase, class II: BIW12_13025.
10. (S)-Malate => Oxaloacetate. (S)-Malate + NAD+ <=> Oxaloacetate + NADH + H+ (R00342, EC 1.1.1.37). Catalysed by malate dehydrogenase: BIW12_11435. Alternatively: (S)-Malate + Quinone <=> Oxaloacetate + Hydroquinone (R00361, EC 1.1.5.4). Catalysed by malate dehydrogenase (quinone): BIW12_00985.

[Reaction sequence 2]
1. Pyruvate + Thiamin diphosphate => 2-(alpha-Hydroxyethyl)thiamine diphosphate. Pyruvate + Thiamin diphosphate <=> 2-(alpha-Hydroxyethyl)thiamine diphosphate + CO2 (R00014, EC 1.2.4.1). Catalysed by pyruvate dehydrogenase E1 component subunit alpha: BIW12_03870; pyruvate dehydrogenase E1 component subunit beta: BIW12_10580.
2. 2-(alpha-Hydroxyethyl)thiamine diphosphate + Enzyme N6-(lipoyl)lysine <=> [Dihydrolipoyllysine-residue acetyltransferase] S-acetyldihydrolipoyllysine + Thiamin diphosphate (R03270, EC 1.2.4.1). Catalysed by pyruvate dehydrogenase E1 component subunit alpha: BIW12_03870; pyruvate dehydrogenase E1 component subunit beta: BIW12_10580.
3. [Dihydrolipoyllysine-residue acetyltransferase] S-acetyldihydrolipoyllysine <=> Acetyl-CoA + Enzyme N6-(dihydrolipoyl)lysine. Acetyl-CoA + Enzyme N6-(dihydrolipoyl)lysine <=> CoA + [Dihydrolipoyllysine-residue acetyltransferase] S-acetyldihydrolipoyllysine (R02569, EC 2.3.1.12). Catalysed by pyruvate dehydrogenase E2 component (dihydrolipoyllysine-residue acetyltransferase): BIW12_03875.
  Alternative to steps 1-3: Pyruvate => Acetyl-CoA. Pyruvate + CoA + NAD+ <=> Acetyl-CoA + CO2 + NADH + H+ (R00209, EC 1.2.1.104). Catalysed by pyruvate dehydrogenase E1 component subunit alpha: BIW12_03870; pyruvate dehydrogenase E1 component subunit beta: BIW12_10580; dihydrolipoyl dehydrogenase: BIW12_12285, BIW12_13185; pyruvate dehydrogenase E2 component (dihydrolipoyllysine-residue acetyltransferase): BIW12_03875.
4. Enzyme N6-(dihydrolipoyl)lysine <=> Enzyme N6-(lipoyl)lysine. Reaction R07618 (BIW12_12285, BIW12_13185), as in step 6 of reaction sequence 1.

[Further reactions]
  Oxaloacetate => Phosphoenolpyruvate. ATP + Oxaloacetate <=> ADP + Phosphoenolpyruvate + CO2 (R00341, EC 4.1.1.49). Catalysed by phosphoenolpyruvate carboxykinase (ATP): BIW12_08705.

This pathway is Citrate cycle (TCA cycle) - Flavobacterium commune.
KEGG pathway fcm00020
Class: Metabolism > Carbohydrate metabolism

[Modules complete in this genome]
  Citrate cycle, first carbon oxidation, oxaloacetate => 2-oxoglutarate (M00010)
  Citrate cycle, second carbon oxidation, 2-oxoglutarate => oxaloacetate (M00011)
  Gluconeogenesis, oxaloacetate => fructose-6P (M00003)
  Citrate cycle (TCA cycle, Krebs cycle) (M00009)
  Pyruvate oxidation, pyruvate => acetyl-CoA (M00307)
